Cell wall organisation > cellulose > cellulose synthase complex (CSC) > microtubule-dependent CSC insertion > matrix polysaccharide-trafficking kinesin (FRA)
Allium sativum, MapMan bin assignment (PLAZA 5.0)

Identifier: 21.1.1.4.4
Parent bin: Cell wall organisation > cellulose > cellulose synthase complex (CSC) > microtubule-dependent CSC insertion

Genes assigned to this bin (1):
- Asa5G04155
